# Protein translocation > nucleus

Organism: Quercus lobata
Source: MapMan bin assignment (PLAZA 5.0)

Protein translocation > nucleus > nucleocytoplasmic transport (84):
QL04p022427, MOS14, QL06p027270, QL06p013696, LOC115980109, LOC115959488, QL04p049165, QL05p034606, QL10p039122, QL04p035237, QL02p063912, NUP155, LOC115952690, QL04p035108, QL07p014498, LOC115971777, QL04p077689, PSD, LOC115954197, QL03p044469, LOC115975143, QL11p047649, LOC115994685, NTF2A, QL12p028850,
LOC115994847, QL04p048819, LOC115975233, QL05p054675, LOC115952892, QL01p007909, LOC115952972, QL07p014493, QL01p046809, QL03p030502, HOS1, EMB2734, QL93p0164_0019, QL08p063092, QL05p024883, QL02p042411, QL05p084337, QL07p014239, LOC115963207, NTL, LOC115975005, LOC115971719, QL04p022451, LOC115977026, QL01p007875,
QL07p035000, QL04p035021, SAR3, QL12p021879, QL05p088277, LOC115975006, LOC115977298, LOC115978777, LOC115952338, LOC115994736, CPR5, LOC115979866, QL05p003662, LOC115955464, LOC115950685, QL05p034855, LOC115960936, QL05p024997, QL02p088328, RANGAP2, QL93p0275_0011, LOC115992188, LOC115976421, LOC115967433, LOC115976917,
LOC115980037, LOC115955345, QL10p065261, QL03p030482, QL02p099167, LOC115953237, QL01p007891, QL04p095880, QL11p045606

Identifier: 23.5
Parent bin: Protein translocation
Child terms with annotated genes: Protein translocation > nucleus > nucleocytoplasmic transport (84)
